SORL1: predicted functional interactions
Reactome functional interaction network. Organism: Homo sapiens.

- SORL1 has a predicted functional interaction (classifier score) with SORT1 (0.94).